Organism: Phyllostachys edulis
Source: MosobambooCyc enzyme list, placed on PMN pathways by enzyme name (computationally predicted pathway/genome database)

Steps:
1. D-myo-inositol (1,4,5)-trisphosphate + ATP => H+ + D-myo-inositol (1,4,5,6)-tetrakisphosphate + ADP (EC 2.7.1.151)
   enzyme: myo-inositol-1,4,5-trisphosphate 6-kinase, encoded by PH02Gene19388, PH02Gene13254, PH02Gene25323, PH02Gene17636, PH02Gene38352, PH02Gene06829
2. D-myo-inositol (1,4,5,6)-tetrakisphosphate + ATP => H+ + D-myo-inositol 1,3,4,5,6-pentakisphosphate + ADP (EC 2.7.1.151)
   enzyme: myo-inositol (1,4,5,6)-tetrakisphosphate 3-phosphatase, encoded by PH02Gene19388, PH02Gene13254, PH02Gene25323, PH02Gene17636, PH02Gene38352, PH02Gene06829
3. ATP + D-myo-inositol 1,3,4,5,6-pentakisphosphate => ADP + phytate + H+ (EC 2.7.1.158)
   enzyme: inositol-1,3,4,5,6-pentakisphosphate 2-kinase, encoded by PH02Gene39522, PH02Gene00417
4. D-myo-inositol (1,4,5,6)-tetrakisphosphate + ATP => H+ + D-myo-inositol (1,2,4,5,6)-pentakisphosphate + ADP (EC 2.7.1)
   no enzyme is linked to this step in the database
   follows step 1

Genes (8): PH02Gene19388, PH02Gene13254, PH02Gene25323, PH02Gene17636, PH02Gene38352, PH02Gene06829, PH02Gene39522, PH02Gene00417

The pathway described above is: lipid-dependent phytate biosynthesis I (via Ins(1,4,5)P3)

Identifier: PWY-4541
Synonyms: lipid-dependent phytic acid biosynthesis I (via Ins(1,4,5)P3); lipid-dependent InsP6 biosynthesis I (via Ins(1,4,5)P3)
Pathway class: Cyclitol Degradation; Cyclitols Biosynthesis
Linked pathways: D-myo-inositol 1,3,4,5,6-pentakisphosphate -> lipid-dependent phytate biosynthesis II (via Ins(1,3,4)P3); D-myo-inositol (1,4,5)-trisphosphate -> phospholipases

Summary (from the reference record of this pathway):
General Information: Phytate (phytic acid) is the most abundant myo-inositol phosphate (hexakisphosphate) in plant cells. Phytate serves as a storage form of myo-inositol, phosphate and mineral nutrients for utilization during seed germination and seedling growth. It is deposited within single-membrane storage organelles referred to as protein bodies and is usually present as mixed complexes with minerals (K+, Mg2+, Ca2+, Fe2+, Zn2+) known as phytin [PMID 11590064, 8744268]. Up to 80% of the total seed phosphorus is stored in phytin [PMID 15700415]. Although phytate is found in large quantities in seeds, it is also present in other plant tissues and organs such as pollen, roots, tuber and turions (for review see [PMID 14568069]). The potential of phytate to form very stable complexes with mineral and proteins confers upon this molecule its notorious antinutritional properties. Humans and monogastric animals lack the hydrolytic phytases in their digestive tract. Therefore, the high concentrations of phytate in food grains and its ability to chelate mineral cations compromise mineral absorption. Undigested phytate in animal waste also contributes to eutrophication and environmental phosphorus pollution [PMID 11590064, 11906835]. Currently, little is known of the biosynthesis of phytate. There appears to be several routes of synthesis: a lipid-dependent route which uses Ins(1,4,5)P3 produced from phosphatidylinositol 4,5-biphosphate hydrolysis by phospholipase C (see phospholipases), and a lipid-independent route relying on the phosphorylation of myo-inositol or Ins(3)P. This Pathway in Plants: In this pathway, phytate is obtained from the successive phosphorylation of Ins(1,4,5)P3. This latter compound is released from PtdIns(4,5)P2 (phosphatidylinositol 4,5-biphosphate) by the action of a specific phospholipase C. The following phosphorylation steps are catalyzed by two enzymes: an Ins(1,4,5)P3 3-/5-/6-kinase, which in Arabidopsis thaliana is encoded by two genes, AtIPK2α andAtIPK2β; and an inositol polyphosphate 2-kinase, encoded by the Arabidopsis AtIPK1 gene. All of these proteins can catalyze the conversion of several inositol phosphates.
